# RNA processing > organelle machinery > RNA modification > C-to-U RNA editing > PPR-type RNA editing factor activities > RNA editing factor (MEF35)

Organism: Trochodendron aralioides
Source: MapMan bin assignment (PLAZA 5.0)

Genes assigned to this bin (1):
- TAR636G3339

Identifier: 16.11.3.3.4.25
Parent bin: RNA processing > organelle machinery > RNA modification > C-to-U RNA editing > PPR-type RNA editing factor activities
